# Folate transport and metabolism - Halobacillus halophilus
KEGG pathway hhd04981
Organism: Halobacillus halophilus (Prokaryotes > Bacteria > Bacilli > Halobacillus)
Projected from a reference pathway through KEGG orthologs, so not all of it need apply to this organism.
Class: Organismal Systems > Digestive system

Genes:
  HBHAL_3525: 5-formyltetrahydrofolate cyclo-ligase family protein [K01934; EC 6.3.3.2]
  HBHAL_3221: dihydrofolate reductase [K00287; EC 1.5.1.3]
  HBHAL_4609: serine hydroxymethyltransferase [K00600; EC 2.1.2.1]
  thyA (HBHAL_3222): thymidylate synthase [K00560; EC 2.1.1.45]
  HBHAL_1691: betaine-homocysteine S-methyltransferase [K00544; EC 2.1.1.5]
